Ubiquinone biosynthesis in Massilia eurypsychrophila

Class: Cofactor biosynthesis. Proteins placed by automatic annotation (unreviewed entries).

Member: chorismate lyase (EC 4.1.3.40). Genes: ubiC (CR105_03525, A0A2G8TJN6)
  chorismate = 4-hydroxybenzoate + pyruvate [RHEA:16505]
Member: 4-hydroxybenzoate polyprenyltransferase (EC 2.5.1.39). Genes: ubiA (CR105_09500, A0A2G8TH61)
  all-trans-octaprenyl diphosphate + 4-hydroxybenzoate = 4-hydroxy-3-(all-trans-octaprenyl)benzoate + diphosphate [RHEA:27782]
Member: 2-methoxy-6-polyprenyl-1,4-benzoquinol methylase (EC 2.1.1.201); demethylmenaquinone methyltransferase (EC 2.1.1.163). Genes: ubiE (CR105_15635, A0A2G8TDR2)
  a 2-methoxy-6-(all-trans-polyprenyl)benzene-1,4-diol + S-adenosyl-L-methionine = a 5-methoxy-2-methyl-3-(all-trans-polyprenyl)benzene-1,4-diol + S-adenosyl-L-homocysteine + H(+) [RHEA:28286]
  a 2-demethylmenaquinol + S-adenosyl-L-methionine = a menaquinol + S-adenosyl-L-homocysteine + H(+) [RHEA:42640]
Member: 4-hydroxy-3-polyprenylbenzoate decarboxylase (EC 4.1.1.98). Genes: ubiD (CR105_11875, A0A2G8TF10)
  a 4-hydroxy-3-(all-trans-polyprenyl)benzoate + H(+) = a 2-(all-trans-polyprenyl)phenol + CO2 [RHEA:41680]
Member: 3-demethylubiquinol 3-O-methyltransferase (EC 2.1.1.64); 2-polyprenyl-6-hydroxyphenol methylase (EC 2.1.1.222). Genes: ubiG (CR105_25905, A0A2G8T7X2)
  a 3-demethylubiquinol + S-adenosyl-L-methionine = a ubiquinol + S-adenosyl-L-homocysteine + H(+) [RHEA:44380]
  a 3-(all-trans-polyprenyl)benzene-1,2-diol + S-adenosyl-L-methionine = a 2-methoxy-6-(all-trans-polyprenyl)phenol + S-adenosyl-L-homocysteine + H(+) [RHEA:31411]
Member: 3-demethoxyubiquinol 3-hydroxylase (EC 1.14.99.60). Genes: coq7 (CR105_09820, A0A2G8THC2)
  a 5-methoxy-2-methyl-3-(all-trans-polyprenyl)benzene-1,4-diol + AH2 + O2 = a 3-demethylubiquinol + A + H2O [RHEA:50908]
Other members. Genes: CR105_20270 (A0A2G8TBT3), ubiU (CR105_17105, A0A2G8TCI0), ubiV (CR105_17100, A0A2G8TCJ3), ubiT (CR105_17095, A0A2G8TCQ8), ubiJ (CR105_15645, A0A2G8TDK1), ubiB (CR105_15650, A0A2G8TDK5), ubiK (CR105_10110, A0A2G8THJ7), CR105_05115 (A0A2G8TKF4)
